A/V-type ATP synthase in Methanopyrus kandleri AV19

Genome GCF_000007185.1 (Euryarchaeota); 7 of 8 orthologous groups present.

- NtpA, Archaeal/vacuolar-type H+-ATPase catalytic subunit A/Vma1 (COG1155; EC 7.1.2.2): MK_RS05385 (WP_011019385.1, 592 aa)
- NtpB, Archaeal/vacuolar-type H+-ATPase subunit B/Vma2 (COG1156; EC 7.1.2.2): MK_RS08925 (WP_011020041.1, 990 aa)
- NtpI, Archaeal/vacuolar-type H+-ATPase subunit I/STV1 (COG1269; EC 7.1.2.2): MK_RS05355 (WP_011019380.1, 656 aa)
- NtpE, Archaeal/vacuolar-type H+-ATPase subunit E/Vma4 (COG1390; EC 7.1.2.2): MK_RS05370 (WP_011019382.1, 200 aa)
- NtpD, Archaeal/vacuolar-type H+-ATPase subunit D/Vma8 (COG1394; EC 7.1.2.2): MK_RS08930 (WP_011020042.1, 232 aa)
- NtpF, Archaeal/vacuolar-type H+-ATPase subunit F/Vma7 (COG1436; EC 7.1.2.2): MK_RS05380 (WP_011019384.1, 112 aa)
- NtpC, Archaeal/vacuolar-type H+-ATPase subunit C/Vma6 (COG1527; EC 7.1.2.2): MK_RS05375 (WP_011019383.1, 374 aa)
Not found in this genome: NtpH (COG2811)
